Monobactam biosynthesis - Burkholderia gladioli ATCC 10248
KEGG pathway bgo00261
Organism: Burkholderia gladioli ATCC 10248 (Prokaryotes > Bacteria > Betaproteobacteria > Burkholderia)
Derived from the reference map by orthology, which does not show that the pathway is active here.
Class: Metabolism > Biosynthesis of other secondary metabolites

Monobactams are beta-lactam antibiotics containing a monocyclic beta-lactam nucleus, which is structurally different from penicillin and cephalosporin core structures with another fused ring. This diagram shows biosynthesis of nocardicin A, a naturally occurring monobactam, via the pentapeptide formed by condensation of L-4-hydroxyphenylglycine (L-pHPG), L-arginine and L-serine. Other naturally occurring monobactams are also shown but the biosynthetic pathway is not yet fully characterized. Sulfazecin and other 3-aminomonobactamic acid derivatives are derived from serine or threonine, and tabtoxinine-beta-lactam is a phytotoxin. Aztreonam, a synthetic monobactam originally isolated as SQ 26,180 from Chromobacterium violaceum, is the first clinically used monobactam.

Reactions:
L-4-Hydroxyphenylglycine + L-Arginine + L-Serine => Nocardicin G. 5 ATP + 3 L-4-Hydroxyphenylglycine + L-Arginine + L-Serine + H2O <=> 5 AMP + 5 Diphosphate + Nocardicin G + L-4-Hydroxyphenylglycyl-L-arginine (R10880). Catalysed by MbtH protein: BM43_2861, BM43_3468, BM43_2814, BM43_5698, BM43_5384.
L-Aspartate => 4-Phospho-L-aspartate. ATP + L-Aspartate <=> ADP + 4-Phospho-L-aspartate (R00480, EC 2.7.2.4). Catalysed by aspartate kinase: BM43_100.
Sulfate => Adenylyl sulfate. ATP + Sulfate <=> Diphosphate + Adenylyl sulfate (R00529, EC 2.7.7.4). Catalysed by sulfate adenylyltransferase subunit 1: cysN (BM43_2813), cysN (BM43_666); sulfate adenylyltransferase subunit 2: cysD (BM43_2812), cysD (BM43_667).
Pyruvate + L-Aspartate 4-semialdehyde => (2S,4S)-4-Hydroxy-2,3,4,5-tetrahydrodipicolinate. L-Aspartate 4-semialdehyde + Pyruvate <=> (2S,4S)-4-Hydroxy-2,3,4,5-tetrahydrodipicolinate + H2O (R10147, EC 4.3.3.7). Catalysed by 4-hydroxy-tetrahydrodipicolinate synthase: dapA (BM43_217), BM43_3778, BM43_4612, dapA (BM43_1156), BM43_4637, BM43_6233, BM43_6069.
(2S,4S)-4-Hydroxy-2,3,4,5-tetrahydrodipicolinate => 2,3,4,5-Tetrahydrodipicolinate. 2,3,4,5-Tetrahydrodipicolinate + NAD+ + H2O <=> (2S,4S)-4-Hydroxy-2,3,4,5-tetrahydrodipicolinate + NADH + H+ (R04198, EC 1.17.1.8). Catalysed by 4-hydroxy-tetrahydrodipicolinate reductase: dapB (BM43_1970).
(2S,4S)-4-Hydroxy-2,3,4,5-tetrahydrodipicolinate => 2,3,4,5-Tetrahydrodipicolinate. 2,3,4,5-Tetrahydrodipicolinate + NADP+ + H2O <=> (2S,4S)-4-Hydroxy-2,3,4,5-tetrahydrodipicolinate + NADPH + H+ (R04199, EC 1.17.1.8). Catalysed by 4-hydroxy-tetrahydrodipicolinate reductase: dapB.
L-Tyrosine + 4-Hydroxyphenylglyoxylate => L-4-Hydroxyphenylglycine + 3-(4-Hydroxyphenyl)pyruvate. 4-Hydroxyphenylglyoxylate + L-Tyrosine <=> L-4-Hydroxyphenylglycine + 3-(4-Hydroxyphenyl)pyruvate (R06626, EC 2.6.1.103). Catalysed by (S)-3,5-dihydroxyphenylglycine transaminase: BM43_2883.

Other genes on the map:
asd (BM43_5535): aspartate-semialdehyde dehydrogenase [K00133; EC 1.2.1.11]
